Protoheme biosynthesis in Vibrio pectenicida

Class: Porphyrin-containing compound metabolism. Proteins placed by automatic annotation (unreviewed entries).

Sub-pathway: protoheme from protoporphyrin-IX
Step 1 of 1: protoporphyrin ferrochelatase (EC 4.98.1.1); coproporphyrin ferrochelatase (EC 4.99.1.9). Genes: hemH (EJA03_12210, A0A427U283)
  heme b + 2 H(+) = protoporphyrin IX + Fe(2+) [RHEA:22584]
  Fe-coproporphyrin III + 2 H(+) = coproporphyrin III + Fe(2+) [RHEA:49572]

Not placed at a step:
Other members. Genes: EJA03_14325 (A0A3R9G1W1)
